A KEGG organism pathway
Organism: Sphingobacteriaceae bacterium GW460-11-11-14-LB5 (Prokaryotes > Bacteria > Bacteroidota > unclassified Sphingobacteriaceae)
Genes are placed on KEGG's reference pathway by orthology. The organism may not use every step.

Reactions:
Homogentisate => 4-Maleylacetoacetate. Homogentisate + Oxygen <=> 4-Maleylacetoacetate (R02519, EC 1.13.11.5). Catalysed by homogentisate 1,2-dioxygenase: CA265_03135.
4-Fumarylacetoacetate => Fumarate + Acetoacetate. Acetoacetate + Fumarate <=> 4-Fumarylacetoacetate + H2O (R01364, EC 3.7.1.2). Catalysed by fumarylacetoacetate (FAA) hydrolase: CA265_03145.

The pathway described above: Styrene degradation - Sphingobacteriaceae bacterium GW460-11-11-14-LB5
KEGG pathway sbx00643
Class: Metabolism > Xenobiotics biodegradation and metabolism
